Glutathione metabolism in Marinobacter litoralis

Class: Sulfur metabolism. Proteins placed by automatic annotation (unreviewed entries).

Member: glutathione gamma-glutamate hydrolase (EC 3.4.19.13); gamma-glutamyltransferase (EC 2.3.2.2). Genes: ggt (DOQ08_02878, A0A3M2RAM1)
  glutathione + H2O = L-cysteinylglycine + L-glutamate [RHEA:28807]
  an S-substituted glutathione + H2O = an S-substituted L-cysteinylglycine + L-glutamate [RHEA:59468]
  an N-terminal (5-L-glutamyl)-[peptide] + an alpha-amino acid = 5-L-glutamyl amino acid + an N-terminal L-alpha-aminoacyl-[peptide] [RHEA:23904]
